A KEGG organism pathway
Organism: Borreliella californiensis (Prokaryotes > Bacteria > Spirochaetota > Borreliella)
The steps and any description are KEGG's general ones. This genome's genes are matched to them by orthology.
Only part of this genome's gene assignments is listed here.

Reactions:
- UDP-N-acetyl-alpha-D-glucosamine => UDP-N-acetyl-3-(1-carboxyvinyl)-D-glucosamine. Phosphoenolpyruvate + UDP-N-acetyl-alpha-D-glucosamine <=> UDP-N-acetyl-3-(1-carboxyvinyl)-D-glucosamine + Orthophosphate (R00660, EC 2.5.1.7). Catalysed by UDP-N-acetylglucosamine 1-carboxyvinyltransferase: murA (QIA17_02900).
- UDP-N-acetyl-3-(1-carboxyvinyl)-D-glucosamine => UDP-N-acetylmuramate. UDP-N-acetylmuramate + NAD+ <=> UDP-N-acetyl-3-(1-carboxyvinyl)-D-glucosamine + NADH + H+ (R03191, EC 1.3.1.98). Catalysed by UDP-N-acetylmuramate dehydrogenase: murB (QIA17_03510).
- UDP-N-acetyl-3-(1-carboxyvinyl)-D-glucosamine => UDP-N-acetylmuramate. UDP-N-acetylmuramate + NADP+ <=> UDP-N-acetyl-3-(1-carboxyvinyl)-D-glucosamine + NADPH + H+ (R03192, EC 1.3.1.98). Catalysed by UDP-N-acetylmuramate dehydrogenase: murB.
- D-Glucose 1-phosphate <=> UDP-glucose. UTP + D-Glucose 1-phosphate <=> Diphosphate + UDP-glucose (R00289, EC 2.7.7.9). Catalysed by UTP--glucose-1-phosphate uridylyltransferase: QIA17_01560.
- D-Fructose 6-phosphate <=> D-Mannose 6-phosphate. D-Mannose 6-phosphate <=> D-Fructose 6-phosphate (R00772, EC 5.3.1.8). Catalysed by mannose-6-phosphate isomerase: manA (QIA17_02540).
- D-Glucosamine 6-phosphate => D-Fructose 6-phosphate. D-Glucosamine 6-phosphate + H2O <=> D-Fructose 6-phosphate + Ammonia (R00765, EC 3.5.99.6). Catalysed by glucosamine-6-phosphate deaminase: nagB (QIA17_01270).
- N-Acetyl-D-glucosamine 6-phosphate => D-Glucosamine 6-phosphate. N-Acetyl-D-glucosamine 6-phosphate + H2O <=> D-Glucosamine 6-phosphate + Acetate (R02059, EC 3.5.1.25). Catalysed by N-acetylglucosamine-6-phosphate deacetylase: nagA (QIA17_01265).
- N-Acetyl-D-glucosamine => N-Acetyl-D-glucosamine 6-phosphate. Protein N(pi)-phospho-L-histidine + N-Acetyl-D-glucosamine <=> Protein histidine + N-Acetyl-D-glucosamine 6-phosphate (R05199, EC 2.7.1.193). Catalysed by sugar PTS system EIIA component: crr (QIA17_03310).
- Chitobiose => N-Acetyl-D-glucosamine. Chitobiose + H2O <=> 2 N-Acetyl-D-glucosamine (R00022, EC 3.2.1.52). Catalysed by beta-N-acetylhexosaminidase: QIA17_03640.
- N-Acetylmuramate => N-Acetylmuramic acid 6-phosphate. N-Acetylmuramate + Protein N(pi)-phospho-L-histidine <=> N-Acetylmuramic acid 6-phosphate + Protein histidine (R08559, EC 2.7.1.192). Catalysed by sugar PTS system EIIA component: crr.
- alpha-D-Glucose 6-phosphate <=> beta-D-Fructose 6-phosphate (R02740, EC 5.3.1.9). Catalysed by glucose-6-phosphate isomerase: QIA17_04210.
- alpha-D-Glucose 6-phosphate <=> D-Fructose 6-phosphate (R13199, EC 5.3.1.9). Catalysed by glucose-6-phosphate isomerase: QIA17_04210.
- D-Glucose => alpha-D-Glucose 6-phosphate. Protein N(pi)-phospho-L-histidine + D-Glucose <=> Protein histidine + alpha-D-Glucose 6-phosphate (R02738, EC 2.7.1.199). Catalysed by sugar PTS system EIIA component: crr; maltose/glucose PTS system EIICB component: QIA17_00130, QIA17_01105, QIA17_03780.

The pathway described above: Amino sugar and nucleotide sugar metabolism - Borreliella californiensis
KEGG pathway bcaf00520
Class: Metabolism > Glycan biosynthesis and metabolism
